A KEGG organism pathway
Organism: Nyctereutes procyonoides (raccoon dog) (Eukaryotes > Animals > Mammals > Carnivora)
Projected from a reference pathway through KEGG orthologs, so not all of it need apply to this organism.

## Interactions and regulation (reference wiring, genes placed by orthology)
- Key: -> activation, -| inhibition, => induced expression, =| repressed expression, --- binding, -+- dissociation, ..> indirect effect, -/- lost interaction, ... state change.
- CD80/CD86 -> CD28; CTLA4
- VEGFA -> FLT1
- ANGPT1 --- TEK
- 129512314 [MHC2] group (129512314 [MHC2], 129512546 [MHC2], 129512547 [MHC2], 129512797 [MHC2], 129512799 [MHC2], 129513026 [MHC2], 129513027 [MHC2], 129513028 [MHC2], 129513030 [MHC2]) -> 129514977 [TRAV]
- ITGAL/ITGB2 --- ICAM1
- TLR2/TLR4 -> JUN/FOS (indirect effect)
- TNFSF11 -> 129495392 [TNFRSF11A]/129514429 [TNFRSF11A]

## Genes
- CTSL (129499996): LOW QUALITY PROTEIN: procathepsin L [K01365; EC 3.4.22.15]
- CTSV (129500864): cathepsin L2 [K01365; EC 3.4.22.15]
- CTSK (129501301): cathepsin K [K01371; EC 3.4.22.38]
- MMP1 (129497337): interstitial collagenase [K01388; EC 3.4.24.7]
- 129497419: matrix metalloproteinase-3 (stromelysin 1, progelatinase) [K01394; EC 3.4.24.17]
- ATP6V1H (129505341): V-type H+-transporting ATPase subunit H [K02144]
- ATP6V1A (129503673): V-type H+-transporting ATPase subunit A [K02145; EC 7.1.2.2]
- ATP6V0D2 (129495723): V-type H+-transporting ATPase subunit d [K02146]
- ATP6V0D1 (129497414): V-type H+-transporting ATPase subunit d [K02146]
- ATP6V1B2 (129493782): V-type H+-transporting ATPase subunit B [K02147]
- ATP6V1B1 (129511294): V-type H+-transporting ATPase subunit B [K02147]
- ATP6V1C1 (129495761): V-type H+-transporting ATPase subunit C [K02148]
- ATP6V1C2 (129510942): V-type H+-transporting ATPase subunit C [K02148]
- ATP6V1D (129496014): V-type H+-transporting ATPase subunit D [K02149]
- 129510537: LOW QUALITY PROTEIN: V-type proton ATPase subunit E 1-like [K02150]
- ATP6V1F (129498187): V-type H+-transporting ATPase subunit F [K02151]
- ATP6V1G1 (129495153): V-type H+-transporting ATPase subunit G [K02152]
- ATP6V1G3 (129506006): V-type H+-transporting ATPase subunit G [K02152]
- ATP6V1G2 (129512617): V-type H+-transporting ATPase subunit G [K02152]
- 129503721: V-type proton ATPase subunit e 1-like [K02153]
- ATP6V0E2 (129515697): V-type proton ATPase subunit e 2 [K02153]
- 129520551: LOW QUALITY PROTEIN: V-type proton ATPase subunit e 1-like [K02153]
- TCIRG1 (129503075): V-type H+-transporting ATPase subunit a [K02154]
- ATP6V0A2 (129507732): V-type H+-transporting ATPase subunit a [K02154]
- ATP6V0A1 (129512464): V-type H+-transporting ATPase subunit a [K02154]
- ATP6V0A4 (129515872): V-type H+-transporting ATPase subunit a [K02154]
- ATP6V0C (129520292): V-type H+-transporting ATPase 16kDa proteolipid subunit [K02155]
- TNF (129512779): tumor necrosis factor [K03156]
- LTB (129512297): lymphotoxin beta (TNF superfamily, member 3) [K03157]
- ATP6V0B (129520674): V-type H+-transporting ATPase 21kDa proteolipid subunit [K03661]
- ATP6AP1 (129518833): V-type H+-transporting ATPase S1 subunit [K03662]
- FOS (129496401): protein c-Fos [K04379]
- IL1A (129510729): interleukin-1 alpha [K04383]
- JUN (129497811): transcription factor Jun [K04448]
- IL1B (129510730): interleukin-1 beta [K04519]
- IFNG (129512215): interferon gamma [K04687]
- FLT1 (129504554): vascular endothelial growth factor receptor 1 isoform X1 [K05096; EC 2.7.10.1]
- TEK (129494846): angiopoietin-1 receptor isoform X1 [K05121; EC 2.7.10.1]
- 129495392: tumor necrosis factor receptor superfamily member 11A-like isoform X1 [K05147]
- 129514429: tumor necrosis factor receptor superfamily member 11A-like isoform X1 [K05147]
- PTH (129505138): parathyroid hormone [K05261]
- IL6 (129502880): interleukin-6 [K05405]
- 129509929: C-C motif chemokine 3 [K05408]
- 129513937: C-C motif chemokine 3 [K05408]
- CD80 (129503626): T-lymphocyte activation antigen CD80 isoform X1 [K05412]
- CD86 (129503613): LOW QUALITY PROTEIN: T-lymphocyte activation antigen CD86 [K05413]
- IL11 (129500728): interleukin 11 [K05417]
- IL23A (129511793): interleukin 23 subunit alpha [K05426]
- CSF2 (129495169): granulocyte-macrophage colony-stimulating factor [K05427]
- VEGFA (129512852): vascular endothelial growth factor A [K05448]
- CSF1 (129519645): macrophage colony-stimulating factor 1 isoform X1 [K05453]
- ANGPT1 (129502348): angiopoietin 1 [K05465]
- TNFSF11 (129516607): tumor necrosis factor ligand superfamily member 11 [K05473]
- TNFSF13 (129496799): tumor necrosis factor ligand superfamily member 13 isoform X1 [K05475]
- TNFSF13B (129516352): tumor necrosis factor ligand superfamily member 13B [K05476]
- IL18 (129497319): interleukin-18 [K05482]
- IL17A (129512492): interleukin 17A [K05489]
- 129519109: C-X-C motif chemokine 1/2/3 [K05505]
- 129520159: C-X-C motif chemokine 1/2/3 [K05505]
- 129520255: C-X-C motif chemokine 1/2/3 [K05505]
- 129519499: C-X-C motif chemokine 5/6 [K05506]
- ITGAL (129520158): integrin alpha-L isoform X1 [K05718]
- ITGB2 (129502247): integrin beta-2 [K06464]
- CD28 (129522995): T-cell-specific surface glycoprotein CD28 [K06470]
- ICAM1 (129522410): intercellular adhesion molecule 1 [K06490]
- CTLA4 (129522870): cytotoxic T-lymphocyte protein 4 isoform X1 [K06538]
- 129512314: HLA class II histocompatibility antigen, DO beta chain [K06752]
- 129512546: HLA class II histocompatibility antigen, DM alpha chain isoform X1 [K06752]
- 129512547: HLA class II histocompatibility antigen, DM beta chain [K06752]
- 129512797: HLA class II histocompatibility antigen, DO alpha chain [K06752]
- 129512799: LOW QUALITY PROTEIN: RLA class II histocompatibility antigen, DP alpha-1 chain [K06752]
- 129513026: DLA class II histocompatibility antigen, DR-1 beta chain [K06752]
- 129513027: HLA class II histocompatibility antigen, DQ beta 1 chain-like [K06752]
- 129513028: SLA class II histocompatibility antigen, DQ haplotype D alpha chain-like [K06752]
- 129513030: HLA class II histocompatibility antigen, DR alpha chain [K06752]
- CXCL8 (129520383): interleukin-8 [K10030]
- CXCL12 (129522889): stromal cell-derived factor 1 isoform X1 [K10031]
- TLR2 (129516767): toll-like receptor 2 [K10159]
- TLR4 (129494517): toll-like receptor 4 isoform X1 [K10160]
- 129514977: T cell receptor alpha chain V region [K10784]
- CCL5 (129516189): C-C motif chemokine 5 isoform X1 [K12499]
- TGFB1 (129500810): transforming growth factor beta-1 proprotein isoform X1 [K13375]
- TGFB2 (129515208): transforming growth factor beta-2 proprotein isoform X1 [K13376]
- TGFB3 (129496088): transforming growth factor beta-3 proprotein [K13377]
- ACP5 (129521904): tartrate-resistant acid phosphatase type 5 [K14379; EC 3.1.3.2]
- 129511180: C-C motif chemokine 2 [K14624]
- CCL20 (129493885): C-C motif chemokine 20 [K14625]

The pathway described above: Rheumatoid arthritis - Nyctereutes procyonoides (raccoon dog)
KEGG pathway npo05323
Class: Human Diseases > Immune disease
